MapMan bin: Solute transport > carrier-mediated transport > CDF superfamily > CaCA family > cation exchanger (NCL/EF-CAX)
Species: Elaeis guineensis
Database: MapMan bin assignment (PLAZA 5.0)
Identifier: 24.2.9.1.4
Parent bin: Solute transport > carrier-mediated transport > CDF superfamily > CaCA family

Genes assigned to this bin (1):
- p5.00_sc00001_p0250
